MapMan bin: Photosynthesis > photophosphorylation > photosystem I > PS-I complex > component PsaO
Species: Galdieria sulphuraria
Database: MapMan bin assignment (Mercator4 X4, Ensembl Plants 39)
Identifier: 1.1.4.2.15
Parent bin: Photosynthesis > photophosphorylation > photosystem I > PS-I complex

Genes assigned to this bin (1):
- Gasu_42970 (photosystem I subunit O precursor)
